Pathway: Pinene, camphor and geraniol degradation - Paenibacillus lautus
KEGG pathway plw00907
Organism: Paenibacillus lautus (Prokaryotes > Bacteria > Bacilli > Paenibacillus)
Derived from the reference map by orthology, which does not show that the pathway is active here.
Class: Metabolism > Metabolism of terpenoids and polyketides

Reactions:
7-Methyl-3-oxo-6-octenoyl-CoA => 5-Methylhex-4-enoyl-CoA. 7-Methyl-3-oxo-6-octenoyl-CoA + CoA <=> 5-Methylhex-4-enoyl-CoA + Acetyl-CoA (R08091, EC 2.3.1.16). Catalysed by acetyl-CoA acyltransferase: D5F53_28260.
5-Methyl-3-oxo-4-hexenoyl-CoA => 3-Methylcrotonyl-CoA. 5-Methyl-3-oxo-4-hexenoyl-CoA + CoA <=> 3-Methylcrotonyl-CoA + Acetyl-CoA (R08095, EC 2.3.1.16). Catalysed by acetyl-CoA acyltransferase: D5F53_28260.
